arginine degradation III (arginine decarboxylase/agmatinase pathway)

Organism: Brachypodium distachyon
Source: BrachyCyc Gramene table (computationally predicted pathway/genome database)

Steps:
1. L-arginine + H+ => agmatine + CO2 (EC 4.1.1.19; ARGDECARBOX-RXN; location: periplasm (sensu Gram-negative Bacteria), cytosol)
   enzyme: unnamed (annotated "arginine catabolic process"), encoded by BRADI1G50067
2. agmatine + H2O => putrescine + urea (EC 3.5.3.11; AGMATIN-RXN)
   enzyme: hydrolase activity, acting on carbon-nitrogen (but not peptide) bonds, in linear amidines, encoded by BRADI5G02160

Genes (2): BRADI1G50067, BRADI5G02160

Identifier: PWY0-823
Pathway class: L-arginine Degradation
Linked pathways: putrescine -> putrescine degradation I
Evidence in the reference record: experimental
